Glycolysis in Brucella melitensis bv. 1 16M

Genome GCF_000007125.1 (Alphaproteobacteria); 10 of 18 orthologous groups present.

- Glk, Glucokinase (COG0837; EC 2.7.1.2): BME_RS11420 (WP_004682470.1, 343 aa)
- Pgi, Glucose-6-phosphate isomerase (COG0166; EC 5.3.1.9): BME_RS08150 (WP_004682840.1, 549 aa)
- RbsK, 6-phosphofructokinase, ribokinase family (COG0524; EC 2.7.1.11): BME_RS05555 (WP_004683676.1, 305 aa), BME_RS08830 (WP_002965417.1, 330 aa), BME_RS09075 (WP_004684658.1, 308 aa), BME_RS10625 (WP_004681131.1, 313 aa), BME_RS12985 (WP_004682011.1, 634 aa)
- Fba, Fructose bisphosphate aldolase, class II (COG0191; EC 4.1.2.13): BME_RS12260 (WP_011005604.1, 354 aa)
- TpiA, Triosephosphate isomerase (COG0149; EC 5.3.1.1): BME_RS04225 (WP_004683846.1, 254 aa), BME_RS12270 (WP_004682245.1, 256 aa)
- GapA, Glyceraldehyde-3-phosphate dehydrogenase (COG0057; EC 1.2.1.12): BME_RS01505 (WP_004684167.1, 335 aa)
- Pgk, 3-phosphoglycerate kinase (COG0126; EC 2.7.2.3): BME_RS01500 (WP_004684168.1, 396 aa)
- GpmA, Phosphoglycerate mutase, BPG-dependent (COG0588; EC 5.4.2.11): BME_RS11405 (WP_004682476.1, 206 aa)
- Eno, Enolase (COG0148; EC 4.2.1.11): BME_RS04250 (WP_004683843.1, 425 aa)
- PykF, Pyruvate kinase (COG0469; EC 2.7.1.40): BME_RS01420 (WP_004684192.1, 478 aa)
Not found in this genome: Hxk (COG5026), OxdD (COG2140), PfkA (COG0205), Pfk2 (COG4809), Fba1 (COG3588), FbaB (COG1830), GpmI (COG0696), ApgM (COG3635)
